Organism: Mus musculus
Source: Rat Genome Database disease ontology annotations
Evidence codes: ISO sequence orthology

Genes annotated directly (1):
- Gria1 (glutamate receptor, ionotropic, AMPA1 (alpha 1)): ISO from OMIM; ISO from ClinVar PMID:23033978

Disease: autosomal recessive intellectual developmental disorder 76
An autosomal recessive intellectual developmental disorder that has material basis in homozygous mutation in the GRIA1 gene on chromosome 5q33.
Identifier: DOID:0081235
Synonyms: Mental Retardation, Autosomal Recessive 76; MRT76
Parent terms: is a autosomal recessive intellectual developmental disorder
